Organism: Selaginella moellendorffii
Source: MapMan bin assignment (PLAZA 5.0)

Genes assigned to this bin (12):
SMO115G0006, SMO119G0078, SMO145G0060, SMO200G0218, SMO280G0001, SMO356G0644, SMO358G0476, SMO358G0729, SMO364G0081, SMO367G0427, SMO367G1209, SMO367G1310

MapMan bin: Solute transport > carrier-mediated transport > APC superfamily > potassium cation transporter (HAK/KUP/KT)
Identifier: 24.2.3.11
Parent bin: Solute transport > carrier-mediated transport > APC superfamily
